Organism: Rissa tridactyla. Proteins placed by automatic annotation (unreviewed entries).

Sub-pathway: kynurenate from L-kynurenine
Step 1 of 2: kynurenine--oxoglutarate transaminase (EC 2.6.1.7); cysteine-S-conjugate beta-lyase (EC 4.4.1.13); kynurenine--glyoxylate transaminase (EC 2.6.1.63). Genes: Kyat3 (RISTRI_R02868, A0A7L3SX66)
  L-kynurenine + 2-oxoglutarate = kynurenate + L-glutamate + H2O [RHEA:65560]
  an S-substituted L-cysteine + H2O = a thiol + pyruvate + NH4(+) [RHEA:18121]
  L-kynurenine + glyoxylate = kynurenate + glycine + H2O [RHEA:65896]
  3-hydroxy-L-kynurenine + glyoxylate = xanthurenate + glycine + H2O [RHEA:65900]

Pathway: L-kynurenine degradation (amino-acid degradation) in Rissa tridactyla.
